Organism: Desmodus rotundus. Proteins placed by automatic annotation (unreviewed entries).

Member: 4-hydroxybenzoate polyprenyltransferase (EC 2.5.1.39). Genes: K9IID5
  all-trans-decaprenyl diphosphate + 4-hydroxybenzoate = 4-hydroxy-3-(all-trans-decaprenyl)benzoate + diphosphate [RHEA:44564]
  menadiol + (2E,6E,10E)-geranylgeranyl diphosphate = menaquinol-4 + diphosphate [RHEA:74083]
Member: 2-methoxy-6-polyprenyl-1,4-benzoquinol methylase (EC 2.1.1.201). Genes: COQ5 (K9IIR4)
  2-methoxy-6-(all-trans-decaprenyl)benzene-1,4-diol + S-adenosyl-L-methionine = 5-methoxy-2-methyl-3-(all-trans-decaprenyl)benzene-1,4-diol + S-adenosyl-L-homocysteine + H(+) [RHEA:44764]
Member: 3-demethoxyubiquinol 3-hydroxylase (EC 1.14.99.60). Genes: COQ7 (K9IHU0)
  a 5-methoxy-2-methyl-3-(all-trans-polyprenyl)benzene-1,4-diol + AH2 + O2 = a 3-demethylubiquinol + A + H2O [RHEA:50908]
Member: polyprenyldihydroxybenzoate methyltransferase (EC 2.1.1.114); 3-demethylubiquinol 3-O-methyltransferase (EC 2.1.1.64). Genes: COQ3 (K9IJX5)
  a 3-demethylubiquinone + S-adenosyl-L-methionine = a ubiquinone + S-adenosyl-L-homocysteine [RHEA:81215]
  3,4-dihydroxy-5-(all-trans-decaprenyl)benzoate + S-adenosyl-L-methionine = 4-hydroxy-3-methoxy-5-(all-trans-decaprenyl)benzoate + S-adenosyl-L-homocysteine + H(+) [RHEA:44492]
  3-demethylubiquinol-10 + S-adenosyl-L-methionine = ubiquinol-10 + S-adenosyl-L-homocysteine + H(+) [RHEA:44412]
Other members. Genes: K9IM56, K9ISJ8

Pathway: ubiquinone biosynthesis (cofactor biosynthesis) in Desmodus rotundus.
